Organism: Homo sapiens

Components:
1. WFDC2 (WAP four-disulfide core domain protein 2, UniProt Q14508)
2. WDR81 (WD repeat-containing protein 81, UniProt Q562E7)

hu.MAP: huMAP3_15043.1
Evidence: machine learning method evidence used in automatic assertion (ECO:0008004)

Complex: Predicted complex WDR81-WFDC2
Complex Portal accession: CPX-13014